L-tryptophan degradation via kynurenine pathway in Strigops habroptila

Class: Amino-acid degradation. Proteins placed by automatic annotation (unreviewed entries).

Sub-pathway: L-kynurenine from L-tryptophan
Step 1 of 2: tryptophan 2,3-dioxygenase (EC 1.13.11.11). Genes: TDO2 (A0A672U7K2)
  L-tryptophan + O2 = N-formyl-L-kynurenine [RHEA:24536]
Step 2 of 2: arylformamidase (EC 3.5.1.9). Genes: AFMID (A0A672UTR6)
  N-formyl-L-kynurenine + H2O = L-kynurenine + formate + H(+) [RHEA:13009]
